A KEGG organism pathway
Organism: Bacteroides parvus (Prokaryotes > Bacteria > Bacteroidota > Bacteroides)
The steps and any description are KEGG's general ones. This genome's genes are matched to them by orthology.

Genes
eno (JXR92_009520): phosphopyruvate hydratase [K01689; EC 4.2.1.11]
pnp (JXR92_005320): polyribonucleotide nucleotidyltransferase [K00962; EC 2.7.7.8]
JXR92_010215: DEAD/DEAH box helicase [K11927; EC 5.6.2.7]
rnr (JXR92_003590): ribonuclease R [K12573; EC 3.1.13.1]
JXR92_004770: DEAD/DEAH box helicase [K05592; EC 5.6.2.7]
JXR92_000355: RecQ family ATP-dependent DNA helicase [K03654; EC 5.6.2.4]
recQ (JXR92_001155): DNA helicase RecQ [K03654; EC 5.6.2.4]
JXR92_005590: DEAD/DEAH box helicase [K03654; EC 5.6.2.4]
recQ (JXR92_008500): DNA helicase RecQ [K03654; EC 5.6.2.4]
JXR92_015820: RecQ family ATP-dependent DNA helicase [K03654; EC 5.6.2.4]
rho (JXR92_015225): transcription termination factor Rho [K03628]
rny (JXR92_009115): ribonuclease Y [K18682; EC 3.1.-.-]
pfkA (JXR92_001415): 6-phosphofructokinase [K00850; EC 2.7.1.11]
pfkA (JXR92_017150): 6-phosphofructokinase [K00850; EC 2.7.1.11]
dnaK (JXR92_015835): molecular chaperone DnaK [K04043]
groL (JXR92_008565): chaperonin GroEL [K04077; EC 5.6.1.7]
JXR92_016935: RNA degradosome polyphosphate kinase [K00937; EC 2.7.4.1]
JXR92_016985: CCA tRNA nucleotidyltransferase [K00974; EC 2.7.7.72, 3.1.3.-, 3.1.4.-]

The pathway described above: RNA degradation - Bacteroides parvus
KEGG pathway bhum03018
Class: Genetic Information Processing > Folding, sorting and degradation

The correct processing, quality control and turnover of cellular RNA molecules are critical to many aspects in the expression of genetic information. In eukaryotes, two major pathways of mRNA decay exist and both pathways are initiated by poly(A) shortening of the mRNA. In the 5' to 3' pathway, this is followed by decapping which then permits the 5' to 3' exonucleolytic degradation of transcripts. In the 3' to 5' pathway, the exosome, a large multisubunit complex, plays a key role. The exosome exists in archaeal cells, too. In bacteria, endoribonuclease E, a key enzyme involved in RNA decay and processing, organizes a protein complex called degradosome. RNase E or R interacts with the phosphate-dependent exoribonuclease polynucleotide phosphorylase, DEAD-box helicases, and additional factors in the RNA-degrading complex.
